One subsystem of EMBL GEMs Eisenibacter elegans DSM 3317, a genome-scale metabolic model of Eisenibacter elegans DSM 3317: 5 reactions and 4 genes.
The model file names no subsystems; reactions are grouped by the subsystem or pathway that their identifiers have in BiGG, VMH, KEGG or MetaCyc, so a group may be only a fragment of its pathway.

- Adenosine 5'-phosphosulfate + Reduced thioredoxin → AMP + 2 H+ + Sulfite + Oxidized thioredoxin in the cytosol. Adenosine 5'-phosphosulfate reductase; (EC 1.8.4.10), encoded by WP_026999249.1.
- 5 H+ + 3 NADPH + Sulfite → 3 H2O + Hydrogen sulfide + 3 NADP+ in the cytosol. Sulfite reductase (NADPH2) (EC 1.8.1.2), encoded by WP_027000698.1 and WP_035726799.1.
- 2 Reduced glutathione + Thiosulfate ⇌ Oxidized glutathione + Hydrogen sulfide + Sulfite in the cytosol. Thiosulfate Reductase (EC 2.8.1.3), no gene assigned.
- Reduced FMN + O2 + Taurine → Aminoacetaldehyde + FMN + H+ + H2O + Sulfite in the cytosol. FMNH2 dependent monooxygenase, no gene assigned.
- Aminoacetaldehyde + H2O + NAD+ → Glycine + 2 H+ + NADH in the cytosol. Aminoacetaldehyde oxidation, encoded by WP_027000053.1.

Genes: WP_027000053.1, WP_026999249.1, WP_027000698.1, WP_035726799.1

Subsystem: Sulfur metabolism